L-threonine biosynthesis in Sphaeramia orbicularis

Class: Amino-acid biosynthesis. Proteins placed by automatic annotation (unreviewed entries).

Member: L-serine ammonia-lyase (EC 4.3.1.17). Genes: thnsl2 (A0A673BAG7)
  L-serine = pyruvate + NH4(+) [RHEA:19169]
